Organism: Rattus norvegicus (translated from human by orthology)

Regulation collected from pathway and interaction resources:
1. Binding partners, no direction known: Cdk5rap3 [HINT, IntAct, SPIKE; PMID 17353931, 33961781, 37595036, 38383785, 38383789, 17145710]; Ufl1 [BioGRID, HINT, IntAct; PMID 32160526, 32545848, 33961781, 37595036, 38383785, 38383789]

Target: A6HQA5
Identifier: A6HQA5